Organism: Paramuricea clavata. Proteins placed by automatic annotation (unreviewed entries).

Member: alpha-1,3-mannosyl-glycoprotein 2-beta-N-acetylglucosaminyltransferase (EC 2.4.1.101). Genes: PACLA_8A044781 (A0A6S7I5F1), PACLA_8A082039 (A0A7D9H9W2)
  N(4)-(alpha-D-Man-(1->3)-[alpha-D-Man-(1->3)-[alpha-D-Man-(1->6)]-alpha-D-Man-(1->6)]-beta-D-Man-(1->4)-beta-D-GlcNAc-(1->4)-beta-D-GlcNAc)-L-asparaginyl-[protein] (N-glucan mannose isomer 5A1,2) + UDP-N-acetyl-alpha-D-glucosamine = N(4)-{beta-D-GlcNAc-(1->2)-alpha-D-Man-(1->3)-[alpha-D-Man-(1->3)-[alpha-D-Man-(1->6)]-alpha-D-Man-(1->6)]-beta-D-Man-(1->4)-beta-D-GlcNAc-(1->4)-beta-D-GlcNAc}-L-asparaginyl-[protein] + UDP + H(+) [RHEA:11456]
Member: alpha-1,6-mannosyl-glycoprotein 2-beta-N-acetylglucosaminyltransferase (EC 2.4.1.143). Genes: PACLA_8A079874 (A0A6S7KS07)
  an N(4)-{beta-D-GlcNAc-(1->2)-alpha-D-Man-(1->3)-[alpha-D-Man-(1->6)]-beta-D-Man-(1->4)-beta-D-GlcNAc-(1->4)-beta-D-GlcNAc}-L-asparaginyl-[protein] + UDP-N-acetyl-alpha-D-glucosamine = N(4)-{beta-D-GlcNAc-(1->2)-alpha-D-Man-(1->3)-[beta-D-GlcNAc-(1->2)-alpha-D-Man-(1->6)]-beta-D-Man-(1->4)-beta-D-GlcNAc-(1->4)-beta-D-GlcNAc}-L-asparaginyl-[protein] + UDP + H(+) [RHEA:12941]
Member: UDP-N-acetylglucosamine--dolichyl-phosphate N-acetylglucosaminephosphotransferase (EC 2.7.8.15). Genes: PACLA_8A074541 (A0A6S7GKJ0), PACLA_8A063661 (A0A7D9KWI3)
  a di-trans,poly-cis-dolichyl phosphate + UDP-N-acetyl-alpha-D-glucosamine = an N-acetyl-alpha-D-glucosaminyl-diphospho-di-trans,poly-cis-dolichol + UMP [RHEA:13289]
Member: dolichyldiphosphatase (EC 3.6.1.43). Genes: PACLA_8A003778 (A0A6S7I734), PACLA_8A071811 (A0A7D9JC62)
  a di-trans,poly-cis-dolichyl diphosphate + H2O = a di-trans,poly-cis-dolichyl phosphate + phosphate + H(+) [RHEA:14385]
Member: alpha-1,6-mannosyl-glycoprotein 6-beta-N-acetylglucosaminyltransferase (EC 2.4.1.155). Genes: PACLA_8A065020 (A0A6S7G471), PACLA_8A033780 (A0A6S7GWU9), PACLA_8A018820 (A0A7D9DQN7)
  N(4)-{beta-D-GlcNAc-(1->2)-[beta-D-GlcNAc-(1->4)]-alpha-D-Man-(1->3)-[beta-D-GlcNAc-(1->2)-alpha-D-Man-(1->6)]-beta-D-Man-(1->4)-beta-D-GlcNAc-(1->4)-beta-D-GlcNAc}-L-asparaginyl-[protein] + UDP-N-acetyl-alpha-D-glucosamine = N(4)-{beta-D-GlcNAc-(1->2)-[beta-D-GlcNAc-(1->4)]-alpha-D-Man-(1->3)-[beta-D-GlcNAc-(1->2)-[beta-D-GlcNAc-(1->6)]-alpha-D-Man-(1->6)]-beta-D-Man-(1->4)-beta-D-GlcNAc-(1->4)-beta-D-GlcNAc}-L-asparaginyl-[protein] + UDP + H(+) [RHEA:16921]
Member: dolichyl-phosphate-mannose--protein mannosyltransferase (EC 2.4.1.109). Genes: PACLA_8A021088 (A0A7D9I6H3)
  a di-trans,poly-cis-dolichyl beta-D-mannosyl phosphate + L-seryl-[protein] = 3-O-(alpha-D-mannosyl)-L-seryl-[protein] + a di-trans,poly-cis-dolichyl phosphate + H(+) [RHEA:17377]
  a di-trans,poly-cis-dolichyl beta-D-mannosyl phosphate + L-threonyl-[protein] = 3-O-(alpha-D-mannosyl)-L-threonyl-[protein] + a di-trans,poly-cis-dolichyl phosphate + H(+) [RHEA:53396]
Member: dolichyl-diphosphooligosaccharide--protein glycotransferase (EC 2.4.99.18). Genes: PACLA_8A031103 (A0A6S7FG27), PACLA_8A036065 (A0A7D9EA16)
  a di-trans,poly-cis-dolichyl diphosphooligosaccharide + L-asparaginyl-[protein] = N(4)-(oligosaccharide-(1->4)-N-acetyl-beta-D-glucosaminyl-(1->4)-N-acetyl-beta-D-glucosaminyl)-L-asparaginyl-[protein] + a di-trans,poly-cis-dolichyl diphosphate + H(+) [RHEA:22980]
Member: galactosylgalactosylxylosylprotein 3-beta-glucuronosyltransferase (EC 2.4.1.135). Genes: PACLA_8A069487 (A0A7D9ELK9)
  3-O-(beta-D-galactosyl-(1->3)-beta-D-galactosyl-(1->4)-beta-D-xylosyl)-L-seryl-[protein] + UDP-alpha-D-glucuronate = 3-O-(beta-D-GlcA-(1->3)-beta-D-Gal-(1->3)-beta-D-Gal-(1->4)-beta-D-Xyl)-L-seryl-[protein] + UDP + H(+) [RHEA:24168]
Member: GDP-Man:Man1GlcNAc2-PP-dolichol alpha-1,3-mannosyltransferase (EC 2.4.1.132); GDP-Man:Man2GlcNAc2-PP-dolichol alpha-1,6-mannosyltransferase (EC 2.4.1.257). Genes: PACLA_8A020441 (A0A6S7H9L5)
  a beta-D-Man-(1->4)-beta-D-GlcNAc-(1->4)-alpha-D-GlcNAc-diphospho-di-trans,poly-cis-dolichol + GDP-alpha-D-mannose = an alpha-D-Man-(1->3)-beta-D-Man-(1->4)-beta-D-GlcNAc-(1->4)-alpha-D-GlcNAc-diphospho-di-trans,poly-cis-dolichol + GDP + H(+) [RHEA:29515]
  an alpha-D-Man-(1->3)-beta-D-Man-(1->4)-beta-D-GlcNAc-(1->4)-alpha-D-GlcNAc-diphospho-di-trans,poly-cis-dolichol + GDP-alpha-D-mannose = an alpha-D-Man-(1->3)-[alpha-D-Man-(1->6)]-beta-D-Man-(1->4)-beta-D-GlcNAc-(1->4)-alpha-D-GlcNAc-diphospho-di-trans,poly-cis-dolichol + GDP + H(+) [RHEA:29519]
Member: GDP-Man:Man2GlcNAc2-PP-dolichol alpha-1,6-mannosyltransferase (EC 2.4.1.257); GDP-Man:Man1GlcNAc2-PP-dolichol alpha-1,3-mannosyltransferase (EC 2.4.1.132). Genes: PACLA_8A020441 (A0A7D9E767)
  an alpha-D-Man-(1->3)-beta-D-Man-(1->4)-beta-D-GlcNAc-(1->4)-alpha-D-GlcNAc-diphospho-di-trans,poly-cis-dolichol + GDP-alpha-D-mannose = an alpha-D-Man-(1->3)-[alpha-D-Man-(1->6)]-beta-D-Man-(1->4)-beta-D-GlcNAc-(1->4)-alpha-D-GlcNAc-diphospho-di-trans,poly-cis-dolichol + GDP + H(+) [RHEA:29519]
  a beta-D-Man-(1->4)-beta-D-GlcNAc-(1->4)-alpha-D-GlcNAc-diphospho-di-trans,poly-cis-dolichol + GDP-alpha-D-mannose = an alpha-D-Man-(1->3)-beta-D-Man-(1->4)-beta-D-GlcNAc-(1->4)-alpha-D-GlcNAc-diphospho-di-trans,poly-cis-dolichol + GDP + H(+) [RHEA:29515]
Member: GDP-Man:Man3GlcNAc2-PP-dolichol alpha-1,2-mannosyltransferase (EC 2.4.1.131). Genes: PACLA_8A077492 (A0A6S7FUG0)
  an alpha-D-Man-(1->3)-[alpha-D-Man-(1->6)]-beta-D-Man-(1->4)-beta-D-GlcNAc-(1->4)-alpha-D-GlcNAc-diphospho-di-trans,poly-cis-dolichol + 2 GDP-alpha-D-mannose = an alpha-D-Man-(1->2)-alpha-D-Man-(1->2)-alpha-D-Man-(1->3)-[alpha-D-Man-(1->6)]-beta-D-Man-(1->4)-beta-D-GlcNAc-(1->4)-alpha-D-GlcNAc-diphospho-di-trans,poly-cis-dolichol + 2 GDP + 2 H(+) [RHEA:29523]
Member: dolichyl-P-Man:Man7GlcNAc2-PP-dolichol alpha-1,6-mannosyltransferase (EC 2.4.1.260). Genes: PACLA_8A027014 (A0A6S7GBX8)
  an alpha-D-Man-(1->2)-alpha-D-Man-(1->2)-alpha-D-Man-(1->3)-[alpha-D-Man-(1->2)-alpha-D-Man-(1->3)-alpha-D-Man-(1->6)]-beta-D-Man-(1->4)-beta-D-GlcNAc-(1->4)-alpha-D-GlcNAc-diphospho-di-trans,poly-cis-dolichol + a di-trans,poly-cis-dolichyl beta-D-mannosyl phosphate = an alpha-D-Man-(1->2)-alpha-D-Man-(1->2)-alpha-D-Man-(1->3)-[alpha-D-Man-(1->2)-alpha-D-Man-(1->3)-[alpha-D-Man-(1->6)]-alpha-D-Man-(1->6)]-beta-D-Man-(1->4)-beta-D-GlcNAc-(1->4)-alpha-D-GlcNAc-diphospho-di-trans,poly-cis-dolichol + a di-trans,poly-cis-dolichyl phosphate + H(+) [RHEA:29535]
Member. Genes: PACLA_8A018505 (A0A7D9I203)
  3-O-[beta-D-Xyl-(1->4)-Rib-ol-P-Rib-ol-P-3-beta-D-GalNAc-(1->3)-beta-D-GlcNAc-(1->4)-(O-6-P-alpha-D-Man)]-Thr-[protein] + UDP-alpha-D-glucuronate = 3-O-[beta-D-GlcA-(1->3)-beta-D-Xyl-(1->4)-Rib-ol-P-Rib-ol-P-3-beta-D-GalNAc-(1->3)-beta-D-GlcNAc-(1->4)-(O-6-P-alpha-D-Man)]-Thr-[protein] + UDP + H(+) [RHEA:46860]
Member: polypeptide N-acetylgalactosaminyltransferase (EC 2.4.1.41). Genes: PACLA_8A065715 (A0A7D9DRB9)
  L-threonyl-[protein] + UDP-N-acetyl-alpha-D-galactosamine = a 3-O-[N-acetyl-alpha-D-galactosaminyl]-L-threonyl-[protein] + UDP + H(+) [RHEA:52424]
  L-seryl-[protein] + UDP-N-acetyl-alpha-D-galactosamine = a 3-O-[N-acetyl-alpha-D-galactosaminyl]-L-seryl-[protein] + UDP + H(+) [RHEA:23956]
Member: ditrans,polycis-polyprenyl diphosphate synthase [(2E,6E)-farnesyl diphosphate specific] (EC 2.5.1.87). Genes: PACLA_8A013700 (A0A6S7FXW2)
  n isopentenyl diphosphate + (2E,6E)-farnesyl diphosphate = a di-trans,poly-cis-polyprenyl diphosphate + n diphosphate [RHEA:53008]
Member: dolichyl-phosphate-mannose--protein mannosyltransferase (EC 2.4.1.109). Genes: PACLA_8A021088 (A0A6S7H6A4), PACLA_8A003588 (A0A7D9LB21)
  a di-trans,poly-cis-dolichyl beta-D-mannosyl phosphate + L-threonyl-[protein] = 3-O-(alpha-D-mannosyl)-L-threonyl-[protein] + a di-trans,poly-cis-dolichyl phosphate + H(+) [RHEA:53396]
  a di-trans,poly-cis-dolichyl beta-D-mannosyl phosphate + L-seryl-[protein] = 3-O-(alpha-D-mannosyl)-L-seryl-[protein] + a di-trans,poly-cis-dolichyl phosphate + H(+) [RHEA:17377]
Member: peptide-O-fucosyltransferase (EC 2.4.1.221). Genes: PACLA_8A089549 (A0A7D9KE58)
  L-threonyl-[protein] + GDP-beta-L-fucose = 3-O-(alpha-L-fucosyl)-L-threonyl-[protein] + GDP + H(+) [RHEA:70491]
  L-seryl-[protein] + GDP-beta-L-fucose = 3-O-(alpha-L-fucosyl)-L-seryl-[protein] + GDP + H(+) [RHEA:63644]
Other members. Genes: PACLA_8A008131 (A0A6S7FMJ6), PACLA_8A013837 (A0A6S7G1S1), PACLA_8A086247 (A0A6S7G4V8), PACLA_8A033692 (A0A6S7G6V9), PACLA_8A043344 (A0A6S7GA34), PACLA_8A013476 (A0A6S7GJJ8), PACLA_8A036360 (A0A6S7GMU2), PACLA_8A046784 (A0A6S7H3B2), PACLA_8A072955 (A0A6S7H478), PACLA_8A085352 (A0A6S7HA27), PACLA_8A032857 (A0A6S7HAN1), PACLA_8A078603 (A0A6S7HE65), PACLA_8A077638 (A0A6S7HI08), PACLA_8A078427 (A0A6S7HNI9), PACLA_8A086628 (A0A6S7HSF2), PACLA_8A064589 (A0A6S7HXX4), PACLA_8A077313 (A0A6S7HZ23), PACLA_8A084429 (A0A6S7IF72), PACLA_8A087981 (A0A6S7IF88), PACLA_8A052996 (A0A6S7ISK6), PACLA_8A064722 (A0A6S7ITF8), PACLA_8A086703 (A0A6S7ITP9), PACLA_8A021661 (A0A6S7IUT5), PACLA_8A040041 (A0A6S7IYH8), PACLA_8A018499 (A0A6S7IZ00), PACLA_8A049454 (A0A6S7J3Q0), PACLA_8A005107 (A0A6S7JL89), PACLA_8A088451 (A0A6S7JSQ2), PACLA_8A077135 (A0A6S7JTP6), PACLA_8A025224 (A0A6S7JUM9), PACLA_8A085328 (A0A6S7JUU4), PACLA_8A057576 (A0A6S7JWZ0), PACLA_8A084352 (A0A6S7K0Q0), PACLA_8A076108 (A0A6S7L3R8), PACLA_8A071879 (A0A6S7LGA2), PACLA_8A066449 (A0A6S7LNQ7), PACLA_8A089676 (A0A6S7LSX1), PACLA_8A089806 (A0A6S7LTW8), PACLA_8A011579 (A0A7D9DHH5), PACLA_8A068900 (A0A7D9DYT6), PACLA_8A031204 (A0A7D9ET10), PACLA_8A015964 (A0A7D9EW00), PACLA_8A056798 (A0A7D9EWN8), PACLA_8A065915 (A0A7D9IR47), PACLA_8A009461 (A0A7D9J7N0), PACLA_8A014898 (A0A7D9JGD0), PACLA_8A058574 (A0A7D9JUN0), PACLA_8A035875 (A0A7D9K5L8), PACLA_8A088552 (A0A7D9KFY0), PACLA_8A065980 (A0A7D9LB66), PACLA_8A066931 (A0A7D9LS46), PACLA_8A040771 (A0A7D9M1G0)

Pathway: protein glycosylation (protein modification) in Paramuricea clavata.
